Organism: Spirodela polyrhiza
Source: MapMan bin assignment (MapMan store resource 545)

Genes assigned to this bin (5):
spipo23g0008400, spipo23g0007700, spipo23g0008100, spipo23g0008200, spipo23g0007900

MapMan bin: Solute transport > carrier-mediated transport > APC superfamily > AAAP family > proline transporter (ProT)
Identifier: 24.2.3.4.3
Parent bin: Solute transport > carrier-mediated transport > APC superfamily > AAAP family
